Aminobenzoate degradation in Penicillium rubens
Subsystem of Prubens (Penicillium-GEMs), a genome-scale metabolic model of Penicillium rubens. It holds 3 reactions and 3 genes.
The model file names no subsystems; reactions are grouped by the subsystem or pathway that their identifiers have in BiGG, VMH, KEGG or MetaCyc, so a group may be only a fragment of its pathway.

- H2O + (R)-mandelamide <=> ammonium + (R)-mandelate in the CCO-CYTOSOL. no name _3.5.1.86-RXN, encoded by PCH_Pc21g23390.
- H2O + 4-nitrophenyl phosphate => 4-nitrophenol + phosphate + H+ in the CCO-PERI-BAC. no name ENZRXN-20851, encoded by PCH_Pc20g07100.
- oxygen + vanillyl alcohol => vanillin + hydrogen peroxide in the CCO-CYTOSOL. no name ENZRXN-20728, encoded by PCH_Pc21g22360.

Genes: PCH_Pc21g23390, PCH_Pc20g07100, PCH_Pc21g22360